Organism: Sphingomonas naasensis. Proteins placed by automatic annotation (unreviewed entries).

Member: trehalose-phosphatase (EC 3.1.3.12). Genes: otsB (E5A74_02545, A0A4S1WTY6)
  alpha,alpha-trehalose 6-phosphate + H2O = alpha,alpha-trehalose + phosphate [RHEA:23420]

Pathway: trehalose biosynthesis (glycan biosynthesis) in Sphingomonas naasensis.
